Starch and sucrose metabolism - Sphingomonas aerolata
KEGG pathway saer00500
Organism: Sphingomonas aerolata (Prokaryotes > Bacteria > Alphaproteobacteria > Sphingomonas)
Projected from a reference pathway through KEGG orthologs, so not all of it need apply to this organism.
Class: Metabolism > Carbohydrate metabolism

Trehalose biosynthesis, D-glucose-1P => trehalose (module M00565, complete in this genome):
Step 1: D-Glucose 1-phosphate => ADP-glucose. ATP + D-Glucose 1-phosphate <=> Diphosphate + ADP-glucose (R00948, EC 2.7.7.27). Catalysed by glucose-1-phosphate adenylyltransferase: glgC (NEF64_04000).
Step 2: ADP-glucose => Amylose. ADP-glucose + Amylose <=> ADP + Amylose (R02421, EC 2.4.1.21). Catalysed by starch synthase: glgA (NEF64_03995).
Step 3: Amylose <=> Starch (R02110, EC 2.4.1.18). Catalysed by 1,4-alpha-glucan branching enzyme: glgB (NEF64_04005).
Step 4: Starch => Maltodextrin. Starch + n H2O <=> (n+1) Maltodextrin (R11261, EC 3.2.1.68). Catalysed by isoamylase: glgX (NEF64_10810).
Step 5: Maltodextrin <=> 1-alpha-D-[(1->4)-alpha-D-Glucosyl](n-1)-alpha-D-glucopyranoside (R01824, EC 5.4.99.15). Catalysed by (1->4)-alpha-D-glucan 1-alpha-D-glucosylmutase: treY (NEF64_10795).
Step 6: 1-alpha-D-[(1->4)-alpha-D-Glucosyl](n-1)-alpha-D-glucopyranoside => alpha,alpha-Trehalose. 1-alpha-D-[(1->4)-alpha-D-Glucosyl](n-1)-alpha-D-glucopyranoside + H2O <=> alpha,alpha-Trehalose + Maltodextrin (R11256, EC 3.2.1.141). Catalysed by maltooligosyltrehalose trehalohydrolase: treZ (NEF64_10805).

Glycogen degradation, glycogen => glucose-6P (module M00855, partly present):
Step 1: Starch => D-Glucose 1-phosphate. Starch + Orthophosphate <=> Amylose + D-Glucose 1-phosphate (R02111, EC 2.4.1.1). Catalysed by glycogen phosphorylase: NEF64_04010; 4-alpha-glucanotransferase: malQ (NEF64_10800).
Step 2: D-Glucose 1-phosphate <=> D-Glucose 6-phosphate (R08639, EC 5.4.2.2). Catalysed by phosphoglucomutase: NEF64_03990.

Further reactions:
- D-Glucose 1-phosphate => UDP-glucose. UTP + D-Glucose 1-phosphate <=> Diphosphate + UDP-glucose (R00289, EC 2.7.7.9). Catalysed by UTP--glucose-1-phosphate uridylyltransferase: galU (NEF64_07315).
- alpha,alpha-Trehalose => D-Glucose. alpha,alpha-Trehalose + H2O <=> 2 D-Glucose (R00010, EC 3.2.1.28). Catalysed by alpha,alpha-trehalase: treF (NEF64_09390).
- D-Glucose 6-phosphate <=> D-Fructose 6-phosphate (R00771, EC 5.3.1.9). Catalysed by glucose-6-phosphate isomerase: pgi (NEF64_15165).
- UDP-glucose + D-Glucose 6-phosphate => alpha,alpha'-Trehalose 6-phosphate. UDP-glucose + alpha-D-Glucose 6-phosphate <=> UDP + alpha,alpha'-Trehalose 6-phosphate (R02737, EC 2.4.1.15). Catalysed by trehalose 6-phosphate synthase: NEF64_15810.
- alpha,alpha'-Trehalose 6-phosphate => alpha,alpha-Trehalose. alpha,alpha'-Trehalose 6-phosphate + H2O <=> alpha,alpha-Trehalose + Orthophosphate (R02778, EC 3.1.3.12). Catalysed by trehalose 6-phosphate phosphatase: otsB (NEF64_15800).
- Cellobiose => D-Glucose. Cellobiose + H2O <=> 2 D-Glucose (R00306, EC 3.2.1.21). Catalysed by beta-glucosidase: NEF64_08065, NEF64_10915, NEF64_11025, NEF64_11690, NEF64_12355, NEF64_16725, NEF64_17545.
- Cellulose => Cellodextrin. Cellulose + H2O <=> Cellulose + Cellodextrin (R11307, EC 3.2.1.4). Catalysed by endoglucanase: NEF64_03695, NEF64_04520.
- Cellodextrin => Cellobiose + D-Glucose. Cellodextrin + (n-2) H2O <=> (n-2) D-Glucose + Cellobiose (R02887, EC 3.2.1.21). Catalysed by beta-glucosidase: NEF64_08065, NEF64_10915, NEF64_11025, NEF64_11690, NEF64_12355, NEF64_16725, NEF64_17545.
- Cellodextrin <=> Cellobiose (R11308, EC 3.2.1.4). Catalysed by endoglucanase: NEF64_03695, NEF64_04520.
- Maltose => D-Glucose. Maltose + H2O <=> 2 D-Glucose (R00028, EC 3.2.1.20). Catalysed by alpha-glucosidase: NEF64_11280, NEF64_11285.
- Maltose => D-Glucose + Amylose. Amylose + n D-Glucose <=> n Maltose (R05196, EC 2.4.1.25). Catalysed by 4-alpha-glucanotransferase: malQ.
- Sucrose => D-Glucose + D-Fructose. Sucrose + H2O <=> D-Fructose + D-Glucose (R00801, EC 3.2.1.20). Catalysed by alpha-glucosidase: NEF64_11280, NEF64_11285.
- D-Fructose => D-Fructose 6-phosphate. ATP + D-Fructose <=> ADP + D-Fructose 6-phosphate (R00760, EC 2.7.1.4). Catalysed by fructokinase: NEF64_04890, NEF64_07490, NEF64_07865, NEF64_08120.
- Sucrose => D-Fructose + Amylose. Sucrose + Amylose <=> D-Fructose + Amylose (R01823, EC 2.4.1.4). Catalysed by amylosucrase: NEF64_07870.
- beta-D-Glucoside => D-Glucose. beta-D-Glucoside + H2O <=> D-Glucose + ROH (R03527, EC 3.2.1.21). Catalysed by beta-glucosidase: NEF64_08065, NEF64_10915, NEF64_11025, NEF64_11690, NEF64_12355, NEF64_16725, NEF64_17545.

Compounds on the reference map, across all species:
UDP-glucose; D-Glucose; D-Fructose 6-phosphate; Sucrose; D-Glucose 6-phosphate; D-Fructose; D-Glucose 1-phosphate; Cellobiose; Maltose; Isomaltose; Starch; Dextran; GDP-glucose; ADP-glucose; CDP-glucose; beta-D-Glucose 1-phosphate; alpha,alpha'-Trehalose 6-phosphate; Amylose; Dextrin; Cellulose; beta-D-Glucoside; 1,3-beta-D-Glucan; Cyclomaltodextrin; alpha,alpha-Trehalose; alpha-D-Glucose 1,6-bisphosphate; Levanbiose; Cellodextrin; Maltodextrin; Sucrose 6'-phosphate; Maltose 6'-phosphate; (2,1-beta-D-Fructosyl)n; 6-Phospho-beta-D-glucosyl-(1,4)-D-glucose; 3-Ketosucrose; Levan; 1-alpha-D-[(1->4)-alpha-D-Glucosyl](n-1)-alpha-D-glucopyranoside; Sucrose 6-phosphate; alpha-Maltose 1-phosphate

Modules complete in this genome:
- Trehalose biosynthesis, D-glucose-1P => trehalose (M00565)
- Glycogen biosynthesis, glucose-1P => glycogen/starch (M00854)

Related pathways:
- Glycolysis / Gluconeogenesis; Mycolic acid biosynthesis; Amino sugar and nucleotide sugar metabolism
